Organism: Utricularia gibba
Source: MapMan bin assignment (PLAZA 5.0)

UDP-dependent glycosyl transferase (6):
unitig_22.g6051, unitig_32.g11100, unitig_8.g3500, unitig_37.g12709, unitig_37.g12710, unitig_0.g1206

Dehydrogenase (1):
unitig_8.g3864

MapMan bin: Phytohormone action > cytokinin > conjugation and degradation
Identifier: 11.4.3
Parent bin: Phytohormone action > cytokinin
Child terms with annotated genes: Phytohormone action > cytokinin > conjugation and degradation > UDP-dependent glycosyl transferase (6); Phytohormone action > cytokinin > conjugation and degradation > cytokinin dehydrogenase (1)
